Organism: Tenebrionibacter intestinalis. Proteins placed by automatic annotation (unreviewed entries).

Sub-pathway: pyridoxal 5'-phosphate from pyridoxal
Step 1 of 1: pyridoxal kinase (EC 2.7.1.35). Genes: pdxY (JJB97_15880, A0A8K0V496)
  pyridoxal + ATP = pyridoxal 5'-phosphate + ADP + H(+) [RHEA:10224]

Sub-pathway: pyridoxal 5'-phosphate from pyridoxine 5'-phosphate
Step 1 of 1: pyridoxal 5'-phosphate synthase (EC 1.4.3.5). Genes: pdxH (JJB97_15870, A0A8K0V6N1)
  pyridoxine 5'-phosphate + O2 = pyridoxal 5'-phosphate + H2O2 [RHEA:15149]
  pyridoxamine 5'-phosphate + O2 + H2O = pyridoxal 5'-phosphate + H2O2 + NH4(+) [RHEA:15817]

Pathway: pyridoxal 5'-phosphate salvage (cofactor metabolism) in Tenebrionibacter intestinalis.
